Organism: Brachypodius melanocephalos. Proteins placed by automatic annotation (unreviewed entries).

Other members. Genes: Acac (BRAATR_R08061, A0A7K7MCP1)

Pathway: malonyl-CoA biosynthesis (lipid metabolism) in Brachypodius melanocephalos.
